Organism: Calamus simplicifolius
Source: MapMan bin assignment (PLAZA 5.0)

Genes assigned to this bin (3):
- CALSI_Maker00023571
- CALSI_Maker00045640
- CALSI_Maker00047999

MapMan bin: Lipid metabolism > fatty acid biosynthesis > plastidial fatty acid synthase (ptFAS) system > ketoacyl-ACP reductase (KAR)
Identifier: 5.1.4.4
Parent bin: Lipid metabolism > fatty acid biosynthesis > plastidial fatty acid synthase (ptFAS) system
